Tricarboxylic acid cycle in Ornithinimicrobium cerasi

Class: Carbohydrate metabolism. Proteins placed by automatic annotation (unreviewed entries).

Sub-pathway: (S)-malate from fumarate
Step 1 of 1: fumarate hydratase (EC 4.2.1.2). Genes: fumC (SAMN05421879_104102, A0A285VLN5)
  (S)-malate = fumarate + H2O [RHEA:12460]

Sub-pathway: isocitrate from oxaloacetate
Step 1 of 2: citrate synthase (unknown stereospecificity) (EC 2.3.3.16); citrate (Si)-synthase (EC 2.3.3.1). Genes: SAMN05421879_105212 (A0A285VP08), SAMN05421879_1214 (A0A285VVH3)
  oxaloacetate + acetyl-CoA + H2O = citrate + CoA + H(+) [RHEA:16845]
Step 2 of 2: aconitate hydratase (EC 4.2.1.3). Genes: SAMN05421879_101157 (A0A285VB89)
  citrate = D-threo-isocitrate [RHEA:10336]

Sub-pathway: succinyl-CoA from 2-oxoglutarate (dehydrogenase route)
Step 1 of 1: dihydrolipoyllysine-residue succinyltransferase (EC 2.3.1.61); oxoglutarate dehydrogenase (succinyl-transferring) (EC 1.2.4.2). Genes: SAMN05421879_101841 (A0A285VJU2)
  N(6)-[(R)-dihydrolipoyl]-L-lysyl-[protein] + succinyl-CoA = N(6)-[(R)-S(8)-succinyldihydrolipoyl]-L-lysyl-[protein] + CoA [RHEA:15213]
  N(6)-[(R)-lipoyl]-L-lysyl-[protein] + 2-oxoglutarate + H(+) = N(6)-[(R)-S(8)-succinyldihydrolipoyl]-L-lysyl-[protein] + CO2 [RHEA:12188]

Sub-pathway: succinate from succinyl-CoA (ligase route)
Step 1 of 1: succinate--CoA ligase (ADP-forming) (EC 6.2.1.5); succinate--CoA ligase (GDP-forming) (EC 6.2.1.4). Genes: sucC (SAMN05421879_105136, A0A285VNK8), sucD (SAMN05421879_105135, A0A285VSE5)
  succinate + ATP + CoA = succinyl-CoA + ADP + phosphate [RHEA:17661]
  GTP + succinate + CoA = succinyl-CoA + GDP + phosphate [RHEA:22120]

Not placed at a step:
Other members. Genes: SAMN05421879_1215 (A0A285VVW1)
